UDP-alpha-D-xylose biosynthesis in Fusarium subglutinans

Class: Nucleotide-sugar biosynthesis. Proteins placed by automatic annotation (unreviewed entries).

Sub-pathway: UDP-alpha-D-xylose from UDP-alpha-D-glucuronate
Step 1 of 1: UDP-glucuronate decarboxylase (EC 4.1.1.35). Genes: FSUBG_9990 (A0A8H5PA85)
  UDP-alpha-D-glucuronate + H(+) = UDP-alpha-D-xylose + CO2 [RHEA:23916]
